7-cyano-7-deazaguanine biosynthesis in Thermococcus gorgonarius

Class: Purine metabolism. Proteins placed by automatic annotation (unreviewed entries).

Member: 7-carboxy-7-deazaguanine synthase (EC 4.3.99.3). Genes: queE (A3K92_03915, A0A2Z2MDY6)
  6-carboxy-5,6,7,8-tetrahydropterin + H(+) = 7-carboxy-7-carbaguanine + NH4(+) [RHEA:27974]
Member: 7-cyano-7-deazaguanine synthase (EC 6.3.4.20). Genes: queC (A3K92_06885, A0A2Z2M7G0)
  7-carboxy-7-carbaguanine + NH4(+) + 2 ATP = 7-cyano-7-carbaguanine + 2 AMP + 2 diphosphate + 2 H(+) [RHEA:27982]
